Butanoate metabolism in Nitriliruptor alkaliphilus DSM 45188
Subsystem of EMBL GEMs Nitriliruptor alkaliphilus DSM 45188, a genome-scale metabolic model of Nitriliruptor alkaliphilus DSM 45188. It holds 3 reactions and 3 genes.
The model file names no subsystems; reactions are grouped by the subsystem or pathway that their identifiers have in BiGG, VMH, KEGG or MetaCyc, so a group may be only a fragment of its pathway.

1. R R  butanediol dehydrogenase, EC 1.1.1.4
   NAD+ + R R 2 3 Butanediol ⇌ H+ + NADH + R Acetoin  (cytosol)
   Genes: WP_052669833.1

2. Acetoin dehydrogenase
   NADP+ + R Acetoin → H+ + NADPH + Diacetyl  (cytosol)
   Genes: WP_052668576.1

3. HCO3 equilibration reaction, EC 4.2.1.1
   CO2 + H2O ⇌ H+ + Bicarbonate  (cytosol)
   Genes: WP_052667556.1 (can also be spontaneous)